Transport, extracellular in Cephaloticoccus capnophilus CV41
Subsystem of EMBL GEMs Cephaloticoccus capnophilus CV41, a genome-scale metabolic model of Cephaloticoccus capnophilus CV41. It holds 21 reactions and 4 genes.
The model file names no subsystems; reactions are grouped by the subsystem or pathway that their identifiers have in BiGG, VMH, KEGG or MetaCyc, so a group may be only a fragment of its pathway.

1. 4 aminobutyrate reversible transport in via proton symport
   4-Aminobutanoate [extracellular space] + H+ [extracellular space] ⇌ 4-Aminobutanoate [cytosol] + H+ [cytosol]

2. Acetaldehyde reversible transport
   Acetaldehyde [extracellular space] ⇌ Acetaldehyde [cytosol]
   Genes: none (spontaneous)

3. CO2 transporter via diffusion
   CO2 [extracellular space] ⇌ CO2 [cytosol]
   Genes: none (spontaneous)

4. D lactate transport via proton symport
   H+ [extracellular space] + D-Lactate [extracellular space] ⇌ H+ [cytosol] + D-Lactate [cytosol]

5. Glyceraldehyde facilitated diffusion
   D-Glyceraldehyde [extracellular space] ⇌ D-Glyceraldehyde [cytosol]

6. H2O transport via diffusion
   H2O [extracellular space] ⇌ H2O [cytosol]
   Genes: none (spontaneous)

7. H2St
   Hydrogen sulfide [extracellular space] ⇌ Hydrogen sulfide [cytosol]
   Genes: none (spontaneous)

8. Hypoxanthine transport
   Hypoxanthine [extracellular space] ⇌ Hypoxanthine [cytosol]

9. Lactose transport via proton symport
   H+ [extracellular space] + Lactose [extracellular space] ⇌ H+ [cytosol] + Lactose [cytosol]

10. Melibiose transport in via symport
   H+ [extracellular space] + Melibiose [extracellular space] → H+ [cytosol] + Melibiose [cytosol]

11. Ammonia reversible transport
   Ammonium [extracellular space] ⇌ Ammonium [cytosol]
   Genes: none (spontaneous)

12. NMN permease
   NMN [extracellular space] → NMN [cytosol]
   Genes: WP_068712102.1

13. O2 transport  diffusion
   O2 [extracellular space] ⇌ O2 [cytosol]
   Genes: none (spontaneous)

14. Phosphate reversible transport via symport
   H+ [extracellular space] + Phosphate [extracellular space] ⇌ H+ [cytosol] + Phosphate [cytosol]
   Genes: WP_068712369.1

15. Putrescine/ornithine antiporter
   Ornithine [cytosol] + Putrescine [extracellular space] ⇌ Putrescine [cytosol] + Ornithine [extracellular space]

16. Pyridoxine transport via diffusion
   Pyridoxine [extracellular space] ⇌ Pyridoxine [cytosol]

17. SO4t4 2
   2 Sodium [extracellular space] + Sulfate [extracellular space] → 2 Sodium [cytosol] + Sulfate [cytosol]
   Genes: WP_068713015.1

18. Spermidine transport out via proton antiport
   Spermidine [cytosol] + H+ [extracellular space] → H+ [cytosol] + Spermidine [extracellular space]
   Genes: WP_068712720.1

19. Thiamine transport in via proton symport
   H+ [extracellular space] + Thiamin [extracellular space] → H+ [cytosol] + Thiamin [cytosol]

20. Urea transport via facilitate diffusion
   Urea [extracellular space] ⇌ Urea [cytosol]

21. Xanthine reversible transport
   Xanthine [extracellular space] ⇌ Xanthine [cytosol]